(S)-3-hydroxy-3-methylglutaryl-CoA degradation in Nothoprocta pentlandii

Class: Metabolic intermediate metabolism. Proteins placed by automatic annotation (unreviewed entries).

Sub-pathway: acetoacetate from (S)-3-hydroxy-3-methylglutaryl-CoA
Step 1 of 1: hydroxymethylglutaryl-CoA lyase (EC 4.1.3.4). Genes: Hmgcll1 (NOTPEN_R07599, A0A7K6ZS31), Hmgcl (NOTPEN_R06500, A0A7K7A6D0)
  (3S)-3-hydroxy-3-methylglutaryl-CoA = acetoacetate + acetyl-CoA [RHEA:24404]
